Carbohydrate-active enzymes of one genome, by CAZy family (locus or protein name [GenBank protein]).
Glycoside Hydrolases (GH) in 88 proteins; GlycosylTransferases (GT) in 67 proteins; Carbohydrate Esterases (CE) in 13 proteins; Auxiliary Activitys (AA) in 4 proteins; Carbohydrate-Binding Modules (CBM) in 65 proteins

GH1 (2): ACF9IK_31240 [XIJ56984.1]; ACF9IK_05180 [XIJ52265.1]
GH3 (2): ACF9IK_03555 [XIJ51977.1]; ACF9IK_13220 [XIJ53720.1]
GH3+CBM13+CBM13 (1): ACF9IK_15140 [XIJ54063.1]
GH4 (1): ACF9IK_10900 [XIJ53299.1]
GH5 (3): ACF9IK_05335 [XIJ52296.1]; ACF9IK_11150 [XIJ53347.1]; ACF9IK_31195 [XIJ56975.1]
GH6 (1): ACF9IK_23340 [XIJ55537.1]
GH12+CBM13 (1): ACF9IK_13280 [XIJ53732.1]
GH13 (6): ACF9IK_12655 [XIJ58177.1]; ACF9IK_06735 [XIJ52548.1]; ACF9IK_05960 [XIJ52412.1]; ACF9IK_12660 (TreS) [XIJ53613.1]; ACF9IK_26760 (TreY) [XIJ56156.1]; ACF9IK_05150 [XIJ52259.1]
GH13+CBM20 (1): ACF9IK_25590 [XIJ55939.1]
GH13+CBM41+CBM41+CBM48+GH13 (1): ACF9IK_25565 (PulA) [XIJ55934.1]
GH15 (4): ACF9IK_07175 [XIJ52626.1]; ACF9IK_09680 [XIJ53080.1]; ACF9IK_36100 [XIJ57870.1]; ACF9IK_18855 [XIJ54725.1]
GH16 (5): ACF9IK_07105 [XIJ52612.1]; ACF9IK_07590 [XIJ52704.1]; ACF9IK_17000 [XIJ54393.1]; ACF9IK_03170 [XIJ51901.1]; ACF9IK_07125 [XIJ52616.1]
GH18 (3): ACF9IK_34640 [XIJ57599.1]; ACF9IK_02755 [XIJ51823.1]; ACF9IK_24150 [XIJ55676.1]
GH18+CBM16 (1): ACF9IK_08190 [XIJ52818.1]
GH18+CBM5 (2): ACF9IK_25150 [XIJ55853.1]; ACF9IK_23170 [XIJ58297.1]
GH20 (2): ACF9IK_22870 [XIJ55454.1]; ACF9IK_09375 [XIJ53029.1]
GH20+CBM32+CBM13 (1): ACF9IK_36550 [XIJ57949.1]
GH23 (1): ACF9IK_15885 [XIJ54199.1]
GH25 (1): ACF9IK_34800 [XIJ57629.1]
GH26 (1): ACF9IK_13290 [XIJ53733.1]
GH27+CBM13 (1): ACF9IK_02630 [XIJ51799.1]
GH27+CBM51+CBM51 (1): ACF9IK_02635 [XIJ51800.1]
GH31+CBM32 (1): ACF9IK_02080 [XIJ51699.1]
GH35 (1): ACF9IK_05385 [XIJ52306.1]
GH36 (1): ACF9IK_29390 [XIJ56637.1]
GH38 (2): ACF9IK_31225 [XIJ56981.1]; ACF9IK_31190 [XIJ56974.1]
GH46 (1): ACF9IK_28200 [XIJ56416.1]
GH64+CBM6 (1): ACF9IK_03865 [XIJ52032.1]
GH65 (2): ACF9IK_16290 [XIJ54269.1]; ACF9IK_35635 [XIJ57785.1]
GH77 (1): ACF9IK_10860 (MalQ) [XIJ53291.1]
GH84+CBMnc+CBMnc+CBM32 (1): ACF9IK_10865 [XIJ53292.1]
GH114 (1): ACF9IK_18595 [XIJ54686.1]
GH135 (1): ACF9IK_18600 [XIJ54687.1]
GH176 (1): ACF9IK_11465 [XIJ58162.1]
GH178 (1): ACF9IK_25300 [XIJ55883.1]
GH184 (2): ACF9IK_30715 [XIJ56881.1]; ACF9IK_13785 [XIJ53816.1]
GHnc (9): ACF9IK_10005 [XIJ53136.1]; ACF9IK_05875 [XIJ52397.1]; ACF9IK_09580 (fragment) [XIJ53062.1]; ACF9IK_08385 [XIJ52855.1]; ACF9IK_03730 (fragment) [XIJ52007.1]; ACF9IK_01905 (fragment) [XIJ51666.1]; ACF9IK_36450 (fragment) [XIJ57930.1]; ACF9IK_03650 [XIJ51994.1]; ACF9IK_03820 [XIJ52023.1]
GHnc+CBM50 (5): ACF9IK_14405 [XIJ53930.1]; ACF9IK_06720 [XIJ52545.1]; ACF9IK_09585 [XIJ53063.1]; ACF9IK_09100 [XIJ52984.1]; ACF9IK_04205 [XIJ52092.1]
GT1 (7): ACF9IK_31730 [XIJ57076.1]; ACF9IK_31680 [XIJ57066.1]; ACF9IK_31670 (fragment) [XIJ57064.1]; ACF9IK_31665 [XIJ57063.1]; ACF9IK_10940 [XIJ53307.1]; ACF9IK_03355 [XIJ51938.1]; ACF9IK_02675 (fragment) [XIJ51807.1]
GT2 (19): ACF9IK_23350 [XIJ55539.1]; ACF9IK_17835 [XIJ54547.1]; ACF9IK_32985 [XIJ57303.1]; ACF9IK_21980 [XIJ55295.1]; ACF9IK_30860 [XIJ56910.1]; ACF9IK_13285 [XIJ58182.1]; ACF9IK_21480 [XIJ55202.1]; ACF9IK_07740 [XIJ52733.1]; ACF9IK_21470 [XIJ55200.1]; ACF9IK_03230 [XIJ51913.1]; ACF9IK_06425 [XIJ52492.1]; ACF9IK_22540 [XIJ55396.1]; ACF9IK_07160 [XIJ52623.1]; ACF9IK_21450 [XIJ55196.1]; ACF9IK_24260 [XIJ55695.1]; ACF9IK_07150 [XIJ52621.1]; ACF9IK_07155 [XIJ52622.1]; ACF9IK_07140 [XIJ52619.1]; ACF9IK_21975 [XIJ55294.1]
GT4 (17): ACF9IK_18625 (PelF) [XIJ54691.1]; ACF9IK_20295 (MshA) [XIJ58257.1]; ACF9IK_10045 [XIJ58146.1]; ACF9IK_25290 [XIJ55881.1]; ACF9IK_25965 [XIJ56010.1]; ACF9IK_06460 [XIJ52499.1]; ACF9IK_01755 [XIJ58047.1]; ACF9IK_28470 [XIJ56463.1]; ACF9IK_09685 [XIJ53081.1]; ACF9IK_06465 [XIJ52500.1]; ACF9IK_05770 [XIJ52376.1]; ACF9IK_06475 [XIJ52502.1]; ACF9IK_13635 [XIJ53790.1]; ACF9IK_06400 [XIJ52487.1]; ACF9IK_10020 [XIJ53139.1]; ACF9IK_06435 [XIJ52494.1]; ACF9IK_28960 [XIJ56558.1]
GT20 (1): ACF9IK_15610 [XIJ54147.1]
GT28 (2): ACF9IK_26185 (MurG) [XIJ56051.1]; ACF9IK_03295 [XIJ51926.1]
GT35 (1): ACF9IK_12650 (GlgP) [XIJ53612.1]
GT39 (2): ACF9IK_14700 [XIJ53982.1]; ACF9IK_25165 [XIJ55856.1]
GT51 (6): ACF9IK_33495 [XIJ57398.1]; ACF9IK_23435 [XIJ55555.1]; ACF9IK_35160 [XIJ57698.1]; ACF9IK_23200 [XIJ55512.1]; ACF9IK_17760 [XIJ54534.1]; ACF9IK_19050 [XIJ54759.1]
GT81 (1): ACF9IK_15605 [XIJ54146.1]
GT87 (1): ACF9IK_22985 [XIJ55474.1]
GT87+GT87 (1): ACF9IK_32275 [XIJ57175.1]
GT119 (4): ACF9IK_24300 (RodA) [XIJ55702.1]; ACF9IK_14725 [XIJ53987.1]; ACF9IK_17530 [XIJ54493.1]; ACF9IK_26180 (FtsW) [XIJ58327.1]
GTnc (4): ACF9IK_06925 (fragment) [XIJ58102.1]; ACF9IK_20820 [XIJ55085.1]; ACF9IK_22600 [XIJ55407.1]; ACF9IK_17420 [XIJ54473.1]
CE1 (1): ACF9IK_33895 [XIJ57468.1]
CE4 (5): ACF9IK_26780 [XIJ56160.1]; ACF9IK_03310 (fragment) [XIJ51929.1]; ACF9IK_30955 [XIJ56929.1]; ACF9IK_06405 [XIJ52488.1]; ACF9IK_07135 [XIJ52618.1]
CE4+GT2 (1): ACF9IK_19845 [XIJ54906.1]
CE9 (2): ACF9IK_02555 (NagA) [XIJ51785.1]; ACF9IK_15640 (NagA) [XIJ54152.1]
CE14 (3): ACF9IK_09020 [XIJ52970.1]; ACF9IK_13845 (MshB) [XIJ53828.1]; ACF9IK_14275 (McA) [XIJ53906.1]
AA10 (4): ACF9IK_23320 [XIJ55533.1]; ACF9IK_28140 [XIJ56406.1]; ACF9IK_36065 [XIJ57864.1]; ACF9IK_20320 [XIJ54993.1]
CBM2+GH18 (2): ACF9IK_22980 [XIJ55473.1]; ACF9IK_06800 [XIJ52561.1]
CBM3+GHnc (1): ACF9IK_09380 [XIJ53030.1]
CBM5+CBM12+GH19 (1): ACF9IK_29585 [XIJ58365.1]
CBM12 (2): ACF9IK_27805 [XIJ56346.1]; ACF9IK_31290 [XIJ56994.1]
CBM13 (11): ACF9IK_00335 [XIJ58031.1]; ACF9IK_01480 (fragment) [XIJ58043.1]; ACF9IK_30820 [XIJ56902.1]; ACF9IK_26810 [XIJ56166.1]; ACF9IK_36745 [XIJ57982.1]; ACF9IK_26815 [XIJ56167.1]; ACF9IK_09110 [XIJ58130.1]; ACF9IK_01605 [XIJ51618.1]; ACF9IK_36865 [XIJ58005.1]; ACF9IK_03525 [XIJ51971.1]; ACF9IK_00350 [XIJ51407.1]
CBM13+CBM13 (2): ACF9IK_04630 [XIJ52171.1]; ACF9IK_04635 [XIJ52172.1]
CBM16+CEnc (1): ACF9IK_07685 (fragment) [XIJ52722.1]
CBM16+GH18 (5): ACF9IK_03670 [XIJ51998.1]; ACF9IK_27215 [XIJ56239.1]; ACF9IK_14170 [XIJ53886.1]; ACF9IK_23525 [XIJ55570.1]; ACF9IK_24250 [XIJ55693.1]
CBM32 (2): ACF9IK_02210 [XIJ51725.1]; ACF9IK_33395 [XIJ57378.1]
CBM32+GH55 (1): ACF9IK_31265 [XIJ56989.1]
CBM32+GH85 (1): ACF9IK_31220 [XIJ56980.1]
CBM35 (2): ACF9IK_15645 [XIJ54153.1]; ACF9IK_32050 [XIJ58381.1]
CBM48+GH13 (4): ACF9IK_12635 (GlgX) [XIJ53609.1]; ACF9IK_12670 (GlgB) [XIJ53615.1]; ACF9IK_26755 (TreZ) [XIJ56155.1]; ACF9IK_26765 (GlgX) [XIJ56157.1]
CBM50 (2): ACF9IK_20060 [XIJ54944.1]; ACF9IK_06000 [XIJ52420.1]
CBM50+CBM50 (1): ACF9IK_07255 [XIJ52642.1]
CBMnc (2): ACF9IK_09115 [XIJ52986.1]; ACF9IK_31975 [XIJ57124.1]
CBMnc+CBM13+CBM84 (1): ACF9IK_08895 [XIJ52946.1]

This is Kitasatospora hibisci HNM1077.